Folate biosynthesis - Mycolicibacterium parafortuitum
KEGG pathway mpat00790
Organism: Mycolicibacterium parafortuitum (Prokaryotes > Bacteria > Actinomycetota > Mycolicibacterium)
The steps and any description are KEGG's general ones. This genome's genes are matched to them by orthology.
Only part of this genome's gene assignments is listed here.
Class: Metabolism > Metabolism of cofactors and vitamins

[Tetrahydrofolate biosynthesis, GTP => THF (module M00126, partly present)]
Step 1: GTP => Formamidopyrimidine nucleoside triphosphate. GTP + H2O <=> Formamidopyrimidine nucleoside triphosphate (R00428, EC 3.5.4.16). Catalysed by GTP cyclohydrolase IA: folE (MPNTM1_01872).
Step 2: Formamidopyrimidine nucleoside triphosphate => 2,5-Diaminopyrimidine nucleoside triphosphate. Formamidopyrimidine nucleoside triphosphate + H2O <=> 2,5-Diaminopyrimidine nucleoside triphosphate + Formate (R05046, EC 3.5.4.16). Catalysed by GTP cyclohydrolase IA: folE.
Step 3: 2,5-Diaminopyrimidine nucleoside triphosphate <=> 2,5-Diamino-6-(5'-triphosphoryl-3',4'-trihydroxy-2'-oxopentyl)-amino-4-oxopyrimidine (R05048, EC 3.5.4.16). Catalysed by GTP cyclohydrolase IA: folE.
Step 4: 2,5-Diamino-6-(5'-triphosphoryl-3',4'-trihydroxy-2'-oxopentyl)-amino-4-oxopyrimidine => 7,8-Dihydroneopterin 3'-triphosphate. 7,8-Dihydroneopterin 3'-triphosphate + H2O <=> 2,5-Diamino-6-(5'-triphosphoryl-3',4'-trihydroxy-2'-oxopentyl)-amino-4-oxopyrimidine (R04639, EC 3.5.4.16). Catalysed by GTP cyclohydrolase IA: folE.
Step 5: 7,8-Dihydroneopterin 3'-triphosphate => Dihydroneopterin phosphate. Reaction R04638.
Step 6: Dihydroneopterin phosphate => 7,8-Dihydroneopterin. Reaction R04621.
Step 7: 7,8-Dihydroneopterin => 6-(Hydroxymethyl)-7,8-dihydropterin. 7,8-Dihydroneopterin <=> Glycolaldehyde + 6-(Hydroxymethyl)-7,8-dihydropterin (R03504, EC 4.1.2.25). Catalysed by 7,8-dihydroneopterin aldolase/epimerase/oxygenase: folB (MPNTM1_01874).
Step 8: 6-(Hydroxymethyl)-7,8-dihydropterin => 6-Hydroxymethyl-7,8-dihydropterin diphosphate. ATP + 6-(Hydroxymethyl)-7,8-dihydropterin <=> AMP + 6-Hydroxymethyl-7,8-dihydropterin diphosphate (R03503, EC 2.7.6.3). Catalysed by 2-amino-4-hydroxy-6-hydroxymethyldihydropteridine diphosphokinase: folK (MPNTM1_01875).
Step 9: From the product of step 7: 6-(Hydroxymethyl)-7,8-dihydropterin => Dihydropteroate. 6-(Hydroxymethyl)-7,8-dihydropterin + 4-Aminobenzoate <=> Dihydropteroate + H2O (R03066, EC 2.5.1.15). Catalysed by dihydropteroate synthase: folP_1 (MPNTM1_01873).
Step 10: From the product of step 8: 6-Hydroxymethyl-7,8-dihydropterin diphosphate => Dihydropteroate. 6-Hydroxymethyl-7,8-dihydropterin diphosphate + 4-Aminobenzoate <=> Diphosphate + Dihydropteroate (R03067, EC 2.5.1.15). Catalysed by dihydropteroate synthase: folP_1.
Step 11: Dihydropteroate => Dihydrofolate. Reaction R02237.
Step 12: Dihydrofolate <=> Tetrahydrofolate. Tetrahydrofolate + NAD+ <=> Dihydrofolate + NADH + H+ (R00936, EC 1.5.1.3). Catalysed by dihydrofolate reductase: folA (MPNTM1_04689). Alternatively: Tetrahydrofolate + NADP+ <=> Dihydrofolate + NADPH + H+ (R00939, EC 1.5.1.3). Catalysed by dihydrofolate reductase: folA.

[Molybdenum cofactor biosynthesis, GTP => molybdenum cofactor (module M00880, partly present)]
Step 1: GTP => (8S)-3',8-Cyclo-7,8-dihydroguanosine 5'-triphosphate. GTP + S-Adenosyl-L-methionine + Reduced acceptor <=> (8S)-3',8-Cyclo-7,8-dihydroguanosine 5'-triphosphate + 5'-Deoxyadenosine + L-Methionine + Acceptor (R09394, EC 4.1.99.22). Catalysed by GTP 3',8-cyclase: moaA (MPNTM1_02229).
Step 2: (8S)-3',8-Cyclo-7,8-dihydroguanosine 5'-triphosphate => Precursor Z. (8S)-3',8-Cyclo-7,8-dihydroguanosine 5'-triphosphate + H2O <=> Precursor Z + Diphosphate (R11372, EC 4.6.1.17). Catalysed by cyclic pyranopterin monophosphate synthase: moaC (MPNTM1_02224).
Step 3: Precursor Z => Molybdopterin. Precursor Z + 2 Thiocarboxy-[sulfur-carrier protein] <=> Molybdopterin + 2 Sulfur-carrier protein (R09395, EC 2.8.1.12). Catalysed by molybdopterin synthase catalytic subunit: moaE (MPNTM1_02226).
Step 4: Molybdopterin => Adenylated molybdopterin. Reaction R09726.
Step 5: Adenylated molybdopterin => Molybdoenzyme molybdenum cofactor. Reaction R09735.

[Further reactions]
  GTP => 2,5-Diamino-6-(5-phospho-D-ribosylamino)pyrimidin-4(3H)-one. GTP + 4 H2O <=> Formate + 2,5-Diamino-6-(5-phospho-D-ribosylamino)pyrimidin-4(3H)-one + 2 Orthophosphate (R00425, EC 3.5.4.25). Catalysed by 3,4-dihydroxy 2-butanone 4-phosphate synthase / GTP cyclohydrolase II: ribBA (MPNTM1_04332).
  7,8-Dihydroneopterin => 7,8-Dihydroxanthopterin. 7,8-Dihydroneopterin + Oxygen <=> 7,8-Dihydroxanthopterin + Formate + Glycolaldehyde (R11037, EC 1.13.11.81). Catalysed by 7,8-dihydroneopterin aldolase/epimerase/oxygenase: folB.
  7,8-Dihydroneopterin <=> 7,8-Dihydromonapterin (R11073, EC 5.1.99.8). Catalysed by 7,8-dihydroneopterin aldolase/epimerase/oxygenase: folB.
  Dihydrofolate <=> Folate. Dihydrofolate + NAD+ <=> Folate + NADH + H+ (R02235, EC 1.5.1.3). Catalysed by dihydrofolate reductase: folA.
  Folate => Tetrahydrofolate. Tetrahydrofolate + 2 NAD+ <=> Folate + 2 NADH + 2 H+ (R00937, EC 1.5.1.3). Catalysed by dihydrofolate reductase: folA.
  Folate => Tetrahydrofolate. Tetrahydrofolate + 2 NADP+ <=> Folate + 2 NADPH + 2 H+ (R00940, EC 1.5.1.3). Catalysed by dihydrofolate reductase: folA.
  Dihydrofolate <=> Folate. Dihydrofolate + NADP+ <=> Folate + NADPH + H+ (R02236, EC 1.5.1.3). Catalysed by dihydrofolate reductase: folA.
  7,8-Dihydrobiopterin => Tetrahydrobiopterin. Tetrahydrobiopterin + NADP+ <=> 7,8-Dihydrobiopterin + NADPH + H+ (R11765, EC 1.5.1.3). Catalysed by dihydrofolate reductase: folA.
  Chorismate => 4-Amino-4-deoxychorismate. Chorismate + L-Glutamine <=> 4-Amino-4-deoxychorismate + L-Glutamate (R01716, EC 2.6.1.85). Catalysed by para-aminobenzoate synthetase component I: pabB (MPNTM1_02457).
